Cyanoamino acid metabolism - Xanthomonas cucurbitae
KEGG pathway xcz00460
Organism: Xanthomonas cucurbitae (Prokaryotes > Bacteria > other Gammaproteobacteria > Xanthomonas)
Derived from the reference map by orthology, which does not show that the pathway is active here.
Only part of this genome's gene assignments is listed here.
Class: Metabolism > Metabolism of other amino acids

Reactions:
L-Asparagine => L-Aspartate. L-Asparagine + H2O <=> L-Aspartate + Ammonia (R00485, EC 3.5.1.1). Catalysed by L-asparaginase: EBN15_03590; L-asparaginase / beta-aspartyl-peptidase: EBN15_19005.
3-Cyano-L-alanine => gamma-Glutamyl-beta-cyanoalanine. 3-Cyano-L-alanine + L-Glutamate <=> gamma-Glutamyl-beta-cyanoalanine + H2O (R03970, EC 2.3.2.2). Catalysed by gamma-glutamyltranspeptidase / glutathione hydrolase: ggt (EBN15_09715), ggt (EBN15_15420).
3-Aminopropiononitrile => gamma-Glutamyl-beta-aminopropiononitrile. 3-Aminopropiononitrile + L-Glutamate <=> gamma-Glutamyl-beta-aminopropiononitrile + H2O (R03971, EC 2.3.2.2). Catalysed by gamma-glutamyltranspeptidase / glutathione hydrolase: ggt.
Dhurrin => (S)-4-Hydroxymandelonitrile. Dhurrin + H2O <=> (S)-4-Hydroxymandelonitrile + beta-D-Glucose (R10035, EC 3.2.1.21). Catalysed by beta-glucosidase: EBN15_13435, EBN15_18135, EBN15_19620.
Glycine <=> L-Serine. 5,10-Methylenetetrahydrofolate + Glycine + H2O <=> Tetrahydrofolate + L-Serine (R00945, EC 2.1.2.1). Catalysed by glycine hydroxymethyltransferase: EBN15_02800.
Prunasin => Mandelonitrile. Prunasin + H2O <=> Mandelonitrile + D-Glucose (R02558, EC 3.2.1.21). Catalysed by beta-glucosidase: EBN15_13435, EBN15_18135, EBN15_19620.
Amygdalin => Prunasin. Prunasin + D-Glucose <=> Amygdalin + H2O (R02985, EC 3.2.1.21). Catalysed by beta-glucosidase: EBN15_13435, EBN15_18135, EBN15_19620.
Lotaustralin => (2R)-2-Hydroxy-2-methylbutanenitrile. Lotaustralin + H2O <=> (2R)-2-Hydroxy-2-methylbutanenitrile + beta-D-Glucose (R10039, EC 3.2.1.21). Catalysed by beta-glucosidase: EBN15_13435, EBN15_18135, EBN15_19620.
Linamarin => Acetone cyanohydrin. Linamarin + H2O <=> Acetone cyanohydrin + beta-D-Glucose (R10040, EC 3.2.1.21). Catalysed by beta-glucosidase: EBN15_13435, EBN15_18135, EBN15_19620.
